L-arginine biosynthesis in Mesorhizobium temperatum

Class: Amino-acid biosynthesis. Proteins placed by automatic annotation (unreviewed entries).

Sub-pathway: N(2)-acetyl-L-ornithine from L-glutamate
Step 1 of 4: amino-acid N-acetyltransferase (EC 2.3.1.1); glutamate N-acetyltransferase (EC 2.3.1.35). Genes: argJ (CIT26_15395, A0A271LL99)
  L-glutamate + acetyl-CoA = N-acetyl-L-glutamate + CoA + H(+) [RHEA:24292]
  N(2)-acetyl-L-ornithine + L-glutamate = N-acetyl-L-glutamate + L-ornithine [RHEA:15349]
Step 2 of 4: acetylglutamate kinase (EC 2.7.2.8). Genes: argB (CIT26_19550, A0A271LLH4)
  N-acetyl-L-glutamate + ATP = N-acetyl-L-glutamyl 5-phosphate + ADP [RHEA:14629]
Step 3 of 4: N-acetyl-gamma-glutamyl-phosphate reductase (EC 1.2.1.38). Genes: argC (CIT26_29425, A0A271LBZ3)
  N-acetyl-L-glutamate 5-semialdehyde + phosphate + NADP(+) = N-acetyl-L-glutamyl 5-phosphate + NADPH + H(+) [RHEA:21588]
Step 4 of 4: acetylornithine transaminase (EC 2.6.1.11). Genes: argD (CIT26_16335, A0A271LMX9)
  N(2)-acetyl-L-ornithine + 2-oxoglutarate = N-acetyl-L-glutamate 5-semialdehyde + L-glutamate [RHEA:18049]

Sub-pathway: carbamoyl phosphate from bicarbonate
Step 1 of 1: carbamoyl-phosphate synthase (glutamine-hydrolyzing) (EC 6.3.5.5). Genes: carA (CIT26_04830, A0A271LW11)
  hydrogencarbonate + L-glutamine + 2 ATP + H2O = carbamoyl phosphate + L-glutamate + 2 ADP + phosphate + 2 H(+) [RHEA:18633]
  L-glutamine + H2O = L-glutamate + NH4(+) [RHEA:15889]
Step 1 of 1: carbamoyl-phosphate synthase (glutamine-hydrolyzing) (EC 6.3.5.5); carbamoyl-phosphate synthase (ammonia) (EC 6.3.4.16). Genes: carB (CIT26_04895, A0A271LV26)
  hydrogencarbonate + L-glutamine + 2 ATP + H2O = carbamoyl phosphate + L-glutamate + 2 ADP + phosphate + 2 H(+) [RHEA:18633]
  hydrogencarbonate + NH4(+) + 2 ATP = carbamoyl phosphate + 2 ADP + phosphate + 2 H(+) [RHEA:18029]

Sub-pathway: L-arginine from L-ornithine and carbamoyl phosphate
Step 2 of 3: argininosuccinate synthase (EC 6.3.4.5). Genes: argG (CIT26_28500, A0A271LFL9)
  L-citrulline + L-aspartate + ATP = 2-(N(omega)-L-arginino)succinate + AMP + diphosphate + H(+) [RHEA:10932]
Step 3 of 3: argininosuccinate lyase (EC 4.3.2.1). Genes: CIT26_20555 (A0A271LHX2), argH (CIT26_15600, A0A271LNB3)
  2-(N(omega)-L-arginino)succinate = fumarate + L-arginine [RHEA:24020]
